Pathway: Starch and sucrose metabolism - Pseudomonas rhizophila
KEGG pathway prhz00500
Organism: Pseudomonas rhizophila (Prokaryotes > Bacteria > other Gammaproteobacteria > Pseudomonas)
Projected from a reference pathway through KEGG orthologs, so not all of it need apply to this organism.
Class: Metabolism > Carbohydrate metabolism

## Trehalose biosynthesis, D-glucose-1P => trehalose (module M00565, partly present)
1) D-Glucose 1-phosphate => ADP-glucose. Reaction R00948. No gene is listed for this step.
2) ADP-glucose => Amylose. ADP-glucose + Amylose <=> ADP + Amylose (R02421, EC 2.4.1.21). Catalysed by starch synthase: CRX69_18105.
3) Amylose <=> Starch (R02110, EC 2.4.1.18). Catalysed by 1,4-alpha-glucan branching enzyme: CRX69_18990.
4) Starch => Maltodextrin. Starch + n H2O <=> (n+1) Maltodextrin (R11261, EC 3.2.1.68). Catalysed by isoamylase: glgX (CRX69_18130).
5) Maltodextrin <=> 1-alpha-D-[(1->4)-alpha-D-Glucosyl](n-1)-alpha-D-glucopyranoside (R01824, EC 5.4.99.15). Catalysed by (1->4)-alpha-D-glucan 1-alpha-D-glucosylmutase: CRX69_18120.
6) 1-alpha-D-[(1->4)-alpha-D-Glucosyl](n-1)-alpha-D-glucopyranoside => alpha,alpha-Trehalose. 1-alpha-D-[(1->4)-alpha-D-Glucosyl](n-1)-alpha-D-glucopyranoside + H2O <=> alpha,alpha-Trehalose + Maltodextrin (R11256, EC 3.2.1.141). Catalysed by maltooligosyltrehalose trehalohydrolase: treZ (CRX69_18110).

## Glycogen degradation, glycogen => glucose-6P (module M00855, partly present)
1) Starch => D-Glucose 1-phosphate. Starch + Orthophosphate <=> Amylose + D-Glucose 1-phosphate (R02111, EC 2.4.1.1). Catalysed by glycogen phosphorylase: CRX69_24800; 4-alpha-glucanotransferase: malQ (CRX69_18115).
2) D-Glucose 1-phosphate <=> D-Glucose 6-phosphate (R08639, EC 5.4.2.2). Catalysed by phosphoglucomutase: CRX69_17370; phosphomannomutase / phosphoglucomutase: CRX69_00195.

## Further reactions
* D-Glucose 1-phosphate => UDP-glucose. UTP + D-Glucose 1-phosphate <=> Diphosphate + UDP-glucose (R00289, EC 2.7.7.9). Catalysed by UTP--glucose-1-phosphate uridylyltransferase: galU (CRX69_20365).
* D-Glucose 1-phosphate => CDP-glucose. CTP + D-Glucose 1-phosphate <=> Diphosphate + CDP-glucose (R00956, EC 2.7.7.33). Catalysed by glucose-1-phosphate cytidylyltransferase: rfbF (CRX69_12470).
* D-Glucose => D-Glucose 6-phosphate. ATP + D-Glucose <=> ADP + D-Glucose 6-phosphate (R00299, EC 2.7.1.2). Catalysed by glucokinase: CRX69_04565.
* alpha,alpha-Trehalose => D-Glucose. alpha,alpha-Trehalose + H2O <=> 2 D-Glucose (R00010, EC 3.2.1.28). Catalysed by alpha,alpha-trehalase: treA (CRX69_21030).
* D-Glucose 6-phosphate <=> D-Fructose 6-phosphate (R00771, EC 5.3.1.9). Catalysed by glucose-6-phosphate isomerase: CRX69_22870.
* alpha-Maltose 1-phosphate => Amylose. alpha-Maltose 1-phosphate + Amylose(n) <=> Orthophosphate + Amylose(n+2) (R09994, EC 2.4.99.16). Catalysed by starch synthase (maltosyl-transferring): CRX69_18980.
* Cellobiose => D-Glucose. Cellobiose + H2O <=> 2 D-Glucose (R00306, EC 3.2.1.21). Catalysed by beta-glucosidase: CRX69_11580.
* Cellodextrin => Cellobiose + D-Glucose. Cellodextrin + (n-2) H2O <=> (n-2) D-Glucose + Cellobiose (R02887, EC 3.2.1.21). Catalysed by beta-glucosidase: CRX69_11580.
* Starch <=> Dextrin + Maltose (R02112, EC 3.2.1.1). Catalysed by maltose alpha-D-glucosyltransferase / alpha-amylase: treS (CRX69_18985).
* Maltose <=> alpha,alpha-Trehalose (R01557, EC 5.4.99.16). Catalysed by maltose alpha-D-glucosyltransferase / alpha-amylase: treS.
* Maltose => D-Glucose + Amylose. Amylose + n D-Glucose <=> n Maltose (R05196, EC 2.4.1.25). Catalysed by 4-alpha-glucanotransferase: malQ.
* Maltodextrin => Maltose. Maltodextrin + H2O <=> Maltose (R11262, EC 3.2.1.1). Catalysed by maltose alpha-D-glucosyltransferase / alpha-amylase: treS.
* Sucrose => D-Glucose + D-Fructose. Sucrose + H2O <=> D-Fructose + D-Glucose (R00801, EC 3.2.1.26). Catalysed by beta-fructofuranosidase: CRX69_17320.
* D-Fructose => D-Fructose 6-phosphate. ATP + D-Fructose <=> ADP + D-Fructose 6-phosphate (R00760, EC 2.7.1.4). Catalysed by fructokinase: CRX69_17175.
* Sucrose 6-phosphate => D-Fructose + D-Glucose 6-phosphate. Sucrose 6-phosphate + H2O <=> D-Fructose + D-Glucose 6-phosphate (R03921, EC 3.2.1.26). Catalysed by beta-fructofuranosidase: CRX69_17320.
* Sucrose => Levan + D-Glucose. D-Glucose + Levan <=> Sucrose + Levan (R05140, EC 2.4.1.10). Catalysed by levansucrase: CRX69_07400.
* beta-D-Glucoside => D-Glucose. beta-D-Glucoside + H2O <=> D-Glucose + ROH (R03527, EC 3.2.1.21). Catalysed by beta-glucosidase: CRX69_11580.
